# Lysine biosynthesis - Selenomonas oralis ATCC 33150
KEGG pathway sora00300
Organism: Selenomonas oralis ATCC 33150 (Prokaryotes > Bacteria > other Bacillota > Selenomonadales)
Genes are placed on KEGG's reference pathway by orthology. The organism may not use every step.
Only part of this genome's gene assignments is listed here.
Class: Metabolism > Amino acid metabolism

Reactions
- (2S,4S)-4-Hydroxy-2,3,4,5-tetrahydrodipicolinate => 2,3,4,5-Tetrahydrodipicolinate. 2,3,4,5-Tetrahydrodipicolinate + NAD+ + H2O <=> (2S,4S)-4-Hydroxy-2,3,4,5-tetrahydrodipicolinate + NADH + H+ (R04198, EC 1.17.1.8). Catalysed by 4-hydroxy-tetrahydrodipicolinate reductase: dapB (ACRTGH_09985).
- (2S,4S)-4-Hydroxy-2,3,4,5-tetrahydrodipicolinate => 2,3,4,5-Tetrahydrodipicolinate. 2,3,4,5-Tetrahydrodipicolinate + NADP+ + H2O <=> (2S,4S)-4-Hydroxy-2,3,4,5-tetrahydrodipicolinate + NADPH + H+ (R04199, EC 1.17.1.8). Catalysed by 4-hydroxy-tetrahydrodipicolinate reductase: dapB.
- LL-2,6-Diaminoheptanedioate <=> meso-2,6-Diaminoheptanedioate (R02735, EC 5.1.1.7). Catalysed by diaminopimelate epimerase: dapF (ACRTGH_05865).
